A KEGG organism pathway
Organism: Hymenobacter sedentarius (Prokaryotes > Bacteria > Bacteroidota > Hymenobacter)
The steps and any description are KEGG's general ones. This genome's genes are matched to them by orthology.

Reaction sequence 1 (genes listed for only part of it)
Step 1: 5-Phospho-alpha-D-ribose 1-diphosphate <=> 1-(5-Phospho-D-ribosyl)-ATP. 1-(5-Phospho-D-ribosyl)-ATP + Diphosphate <=> ATP + 5-Phospho-alpha-D-ribose 1-diphosphate (R01071, EC 2.4.2.17). Catalysed by ATP phosphoribosyltransferase: AUC43_14525.
Step 2: 1-(5-Phospho-D-ribosyl)-ATP => Phosphoribosyl-AMP. 1-(5-Phospho-D-ribosyl)-ATP + H2O <=> Phosphoribosyl-AMP + Diphosphate (R04035, EC 3.6.1.31). Catalysed by phosphoribosyl-AMP cyclohydrolase / phosphoribosyl-ATP pyrophosphohydrolase: AUC43_14490.
Step 3: Phosphoribosyl-AMP => 5-(5-Phospho-D-ribosylaminoformimino)-1-(5-phosphoribosyl)-imidazole-4-carboxamide. Phosphoribosyl-AMP + H2O <=> 5-(5-Phospho-D-ribosylaminoformimino)-1-(5-phosphoribosyl)-imidazole-4-carboxamide (R04037, EC 3.5.4.19). Catalysed by phosphoribosyl-AMP cyclohydrolase / phosphoribosyl-ATP pyrophosphohydrolase: AUC43_14490.
Step 4: 5-(5-Phospho-D-ribosylaminoformimino)-1-(5-phosphoribosyl)-imidazole-4-carboxamide <=> N-(5'-Phospho-D-1'-ribulosylformimino)-5-amino-1-(5''-phospho-D-ribosyl)-4-imidazolecarboxamide (R04640, EC 5.3.1.16). Catalysed by phosphoribosylformimino-5-aminoimidazole carboxamide ribotide isomerase: AUC43_14500.
Step 5: N-(5'-Phospho-D-1'-ribulosylformimino)-5-amino-1-(5''-phospho-D-ribosyl)-4-imidazolecarboxamide => D-erythro-1-(Imidazol-4-yl)glycerol 3-phosphate. N-(5'-Phospho-D-1'-ribulosylformimino)-5-amino-1-(5''-phospho-D-ribosyl)-4-imidazolecarboxamide + L-Glutamine <=> D-erythro-1-(Imidazol-4-yl)glycerol 3-phosphate + 1-(5'-Phosphoribosyl)-5-amino-4-imidazolecarboxamide + L-Glutamate (R04558, EC 4.3.2.10). Catalysed by imidazole glycerol-phosphate synthase subunit HisF: AUC43_14495; imidazole glycerol-phosphate synthase subunit HisH: hisH (AUC43_14505).
Step 6: D-erythro-1-(Imidazol-4-yl)glycerol 3-phosphate => 3-(Imidazol-4-yl)-2-oxopropyl phosphate. D-erythro-1-(Imidazol-4-yl)glycerol 3-phosphate <=> 3-(Imidazol-4-yl)-2-oxopropyl phosphate + H2O (R03457, EC 4.2.1.19). Catalysed by imidazoleglycerol-phosphate dehydratase / histidinol-phosphatase: AUC43_14510.
Step 7: 3-(Imidazol-4-yl)-2-oxopropyl phosphate <=> L-Histidinol phosphate. L-Histidinol phosphate + 2-Oxoglutarate <=> 3-(Imidazol-4-yl)-2-oxopropyl phosphate + L-Glutamate (R03243, EC 2.6.1.9). Catalysed by histidinol-phosphate aminotransferase: AUC43_14515.
Step 8: L-Histidinol phosphate => L-Histidinol. L-Histidinol phosphate + H2O <=> L-Histidinol + Orthophosphate (R03013, EC 3.1.3.15). Catalysed by imidazoleglycerol-phosphate dehydratase / histidinol-phosphatase: AUC43_14510.
Step 9: L-Histidinol => L-Histidinal. Reaction R03012. No gene is listed for this step.
Step 10: L-Histidinal => L-Histidine. Reaction R01163. No gene is listed for this step.

Reaction sequence 2 (genes listed for only part of it)
Step 1: L-Histidine => Urocanate. L-Histidine <=> Urocanate + Ammonia (R01168, EC 4.3.1.3). Catalysed by histidine ammonia-lyase: AUC43_13085.
Step 2: Urocanate => 4-Imidazolone-5-propanoate. 4-Imidazolone-5-propanoate <=> Urocanate + H2O (R02914, EC 4.2.1.49). Catalysed by urocanate hydratase: AUC43_16120.
Step 3: 4-Imidazolone-5-propanoate => N-Formimino-L-glutamate. 4-Imidazolone-5-propanoate + H2O <=> N-Formimino-L-glutamate (R02288, EC 3.5.2.7). Catalysed by imidazolonepropionase: AUC43_11635.
Step 4: N-Formimino-L-glutamate => N-Formyl-L-glutamate. Reaction R02286. No gene is listed for this step.
Step 5: N-Formyl-L-glutamate => L-Glutamate. Reaction R00525. No gene is listed for this step.

Further reactions
- L-Histidine => Hercynine. L-Histidine + 3 S-Adenosyl-L-methionine + H+ <=> Hercynine + 3 S-Adenosyl-L-homocysteine (R01169, EC 2.1.1.44). Catalysed by L-histidine Nalpha-methyltransferase: AUC43_12115.
- Imidazole-4-acetaldehyde => Imidazole-4-acetate. Imidazole-4-acetaldehyde + NAD+ + H2O <=> Imidazole-4-acetate + NADH + H+ (R04065, EC 1.2.1.3). Catalysed by aldehyde dehydrogenase (NAD+): AUC43_08560.

This pathway is Histidine metabolism - Hymenobacter sedentarius.
KEGG pathway hyg00340
Class: Metabolism > Amino acid metabolism
